DTDP-L-rhamnose biosynthesis in Leyella stercorea

Class: Carbohydrate biosynthesis. Proteins placed by automatic annotation (unreviewed entries).

Member: dTDP-4-dehydrorhamnose 3,5-epimerase (EC 5.1.3.13). Genes: rfbC (DW060_10630, A0A3R6HZ19)
  dTDP-4-dehydro-6-deoxy-alpha-D-glucose = dTDP-4-dehydro-beta-L-rhamnose [RHEA:16969]
Member: dTDP-4-dehydrorhamnose reductase (EC 1.1.1.133). Genes: rfbD (DW060_10625, A0A415GH14)
  dTDP-beta-L-rhamnose + NADP(+) = dTDP-4-dehydro-beta-L-rhamnose + NADPH + H(+) [RHEA:21796]
